Glycerol degradation via glycerol kinase pathway in Paenibacillus naphthalenovorans

Class: Polyol metabolism. Proteins placed by automatic annotation (unreviewed entries).

Sub-pathway: sn-glycerol 3-phosphate from glycerol
Step 1 of 1: glycerol kinase (EC 2.7.1.30). Genes: glpK (IJ22_37670, A0A0U2UCW0), glpK (IJ22_49670, A0A0U2WCQ7)
  glycerol + ATP = sn-glycerol 3-phosphate + ADP + H(+) [RHEA:21644]

Sub-pathway: glycerone phosphate from sn-glycerol 3-phosphate (anaerobic route)
Step 1 of 1: glycerol-3-phosphate dehydrogenase (EC 1.1.5.3). Genes: IJ22_49690 (A0A0U2N282), IJ22_37680 (A0A0U2WFI3)
  a quinone + sn-glycerol 3-phosphate = dihydroxyacetone phosphate + a quinol [RHEA:18977]
